Cell division > DNA replication > elongation > DNA-tracking platform > sliding clamp protein (PCNA)
Manihot esculenta, MapMan bin assignment (MapMan store resource 540)

Identifier: 13.1.3.4.1
Parent bin: Cell division > DNA replication > elongation > DNA-tracking platform

Genes assigned to this bin (2):
- LOC110606618 (proliferating cell nuclear antigen)
- LOC110620030 (proliferating cell nuclear antigen)
